MapMan bin: Photosynthesis > photophosphorylation > photosystem II > assembly > stabilizing factor (Psb33)
Species: Digitaria exilis
Database: MapMan bin assignment (PLAZA 5.0)
Identifier: 1.1.1.3.13
Parent bin: Photosynthesis > photophosphorylation > photosystem II > assembly

Genes assigned to this bin (2):
- Dexi8A01G0007630
- Dexi8B01G0006600
